Chlorocyclohexane and chlorobenzene degradation - Marinobacter flavimaris
KEGG pathway mfli00361
Organism: Marinobacter flavimaris (Prokaryotes > Bacteria > other Gammaproteobacteria > Marinobacter)
The steps and any description are KEGG's general ones. This genome's genes are matched to them by orthology.
Only part of this genome's gene assignments is listed here.
Class: Metabolism > Xenobiotics biodegradation and metabolism

[Reactions]
  1,3,4,6-Tetrachloro-1,4-cyclohexadiene => 2,4,5-Trichloro-2,5-cyclohexadiene-1-ol. 1,3,4,6-Tetrachloro-1,4-cyclohexadiene + H2O <=> 2,4,5-Trichloro-2,5-cyclohexadiene-1-ol + Hydrochloric acid (R05369, EC 3.8.1.5). Catalysed by haloalkane dehalogenase: ACGK9W_11080.
  2,4,5-Trichloro-2,5-cyclohexadiene-1-ol => 2,5-Dichloro-2,5-cyclohexadiene-1,4-diol. 2,4,5-Trichloro-2,5-cyclohexadiene-1-ol + H2O <=> 2,5-Dichloro-2,5-cyclohexadiene-1,4-diol + Hydrochloric acid (R05370, EC 3.8.1.5). Catalysed by haloalkane dehalogenase: ACGK9W_11080.
  beta-1,2,3,4,5,6-Hexachlorocyclohexane => beta-2,3,4,5,6-Pentachlorocyclohexanol. beta-1,2,3,4,5,6-Hexachlorocyclohexane + H2O <=> beta-2,3,4,5,6-Pentachlorocyclohexanol + Hydrochloric acid (R07669, EC 3.8.1.5). Catalysed by haloalkane dehalogenase: ACGK9W_11080.
  beta-2,3,4,5,6-Pentachlorocyclohexanol => beta-2,3,5,6-Tetrachloro-1,4-cyclohexanediol. beta-2,3,4,5,6-Pentachlorocyclohexanol + H2O <=> beta-2,3,5,6-Tetrachloro-1,4-cyclohexanediol + Hydrochloric acid (R07670, EC 3.8.1.5). Catalysed by haloalkane dehalogenase: ACGK9W_11080.
